# Alanine, aspartate and glutamate metabolism - Lentisphaerota bacterium zth2
KEGG pathway lbv00250
Organism: Lentisphaerota bacterium zth2 (Prokaryotes > Bacteria > Lentisphaerota > unclassified Lentisphaerota)
Genes are placed on KEGG's reference pathway by orthology. The organism may not use every step.
Only part of this genome's gene assignments is listed here.
Class: Metabolism > Amino acid metabolism

[Reactions]
  L-Glutamate <=> Ammonia + 2-Oxoglutarate. L-Glutamate + NADP+ + H2O <=> 2-Oxoglutarate + Ammonia + NADPH + H+ (R00248, EC 1.4.1.4). Catalysed by glutamate dehydrogenase (NADP+): gdhA (JYG24_13555).
  L-Glutamine => Ammonia + L-Glutamate. L-Glutamine + H2O <=> L-Glutamate + Ammonia (R00256, EC 3.5.1.2, 6.3.5.5). Catalysed by carbamoyl-phosphate synthase large subunit: carB (JYG24_05515); carbamoyl-phosphate synthase small subunit: carA (JYG24_05490); phosphoribosylformylglycinamidine synthase subunit PurQ / glutaminase: purQ (JYG24_07735).
  L-Glutamine => Carbamoyl phosphate. 2 ATP + L-Glutamine + HCO3- + H2O <=> 2 ADP + Orthophosphate + L-Glutamate + Carbamoyl phosphate (R00575, EC 6.3.5.5). Catalysed by carbamoyl-phosphate synthase large subunit: carB; carbamoyl-phosphate synthase small subunit: carA.
  L-Glutamine => D-Glucosamine 6-phosphate. L-Glutamine + D-Fructose 6-phosphate <=> L-Glutamate + D-Glucosamine 6-phosphate (R00768, EC 2.6.1.16). Catalysed by glutamine---fructose-6-phosphate transaminase (isomerizing): glmS (JYG24_12955).
  Pyruvate => L-Alanine. L-Alanine + NAD+ + H2O <=> Pyruvate + Ammonia + NADH + H+ (R00396, EC 1.4.1.1). Catalysed by alanine dehydrogenase: ald (JYG24_12290).
  L-Aspartate => Oxaloacetate. L-Aspartate + H2O + Oxygen <=> Oxaloacetate + Ammonia + Hydrogen peroxide (R00357, EC 1.4.3.16). Catalysed by L-aspartate oxidase: nadB (JYG24_04570).
  L-Aspartate <=> L-Asparagine. ATP + L-Aspartate + L-Glutamine + H2O <=> AMP + Diphosphate + L-Asparagine + L-Glutamate (R00578, EC 6.3.5.4). Catalysed by asparagine synthase (glutamine-hydrolysing): asnB (JYG24_11205).
  N-(L-Arginino)succinate => Fumarate. N-(L-Arginino)succinate <=> Fumarate + L-Arginine (R01086, EC 4.3.2.1). Catalysed by argininosuccinate lyase: argH (JYG24_07035).
